Organism: Penicillium steckii. Proteins placed by automatic annotation (unreviewed entries).

Sub-pathway: isopentenyl diphosphate from (R)-mevalonate
Step 1 of 3: mevalonate kinase (EC 2.7.1.36). Genes: PENSTE_c023G04349 (A0A1V6SSC3)
  (R)-mevalonate + ATP = (R)-5-phosphomevalonate + ADP + H(+) [RHEA:17065]
Step 2 of 3: phosphomevalonate kinase (EC 2.7.4.2). Genes: PENSTE_c001G03596 (A0A1V6U149)
  (R)-5-phosphomevalonate + ATP = (R)-5-diphosphomevalonate + ADP [RHEA:16341]
Step 3 of 3: diphosphomevalonate decarboxylase (EC 4.1.1.33). Genes: PENSTE_c012G05856 (A0A1V6T4Y3)
  (R)-5-diphosphomevalonate + ATP = isopentenyl diphosphate + ADP + CO2 + phosphate [RHEA:23732]

Pathway: isopentenyl diphosphate biosynthesis via mevalonate pathway (isoprenoid biosynthesis) in Penicillium steckii.
